Folate Metabolism in Nocardia inohanensis NBRC 100128
Subsystem of EMBL GEMs Nocardia inohanensis NBRC 100128, a genome-scale metabolic model of Nocardia inohanensis NBRC 100128. It holds 17 reactions and 15 genes.
The model file names no subsystems; reactions are grouped by the subsystem or pathway that their identifiers have in BiGG, VMH, KEGG or MetaCyc, so a group may be only a fragment of its pathway.

reaction | equation | compartment | EC | gene rule | PMID
Glycolaldehyde dehydrogenase | Glycolaldehyde + H2O + NAD+ => Glycolate + 2 H+ + NADH | cytosol | 1.2.1.21 | WP_067814849.1 or WP_067825269.1 or WP_067828543.1 or WP_084522462.1 | -
2-amino-4-hydroxy-6-hydroxymethyldihydropteridine diphosphokinase | ATP + 2 Amino 4 hydroxy 6 hydroxymethyl 7 8 dihydropteridine => AMP + H+ + 2 Amino 4 hydroxy 6 hydroxymethyl 7 8 dihydropteridine diphosphate | cytosol | - | WP_067820383.1 | -
Dihydropteroate synthase | 4-Aminobenzoate + 2 Amino 4 hydroxy 6 hydroxymethyl 7 8 dihydropteridine diphosphate => Dihydropteroate + Diphosphate | cytosol | 2.5.1.15 | WP_067817156.1 or WP_084523237.1 | -
Dihydrofolate reductase | 7,8-Dihydrofolate + NADP+ <=> NADPH + Folate | cytosol | - | - | -
Folate reductase | NADPH + Folate => 7,8-Dihydrofolate + NADP+ | cytosol | 1.5.1.3 | WP_067816335.1 | -
Aminomethyltransferase | 5-Formyltetrahydrofolate + H+ => H2O + 5,10-Methenyltetrahydrofolate | cytosol | 2.1.2.10 | WP_067830459.1 | -
Methenyltetrahydrofolate cyclohydrolase | H2O + 5,10-Methenyltetrahydrofolate <=> 10-Formyltetrahydrofolate + H+ | cytosol | 3.5.4.9 | WP_067821905.1 or WP_067821909.1 | -
Formyltetrahydrofolate deformylase | 10-Formyltetrahydrofolate + H2O => Formate + H+ + 5,6,7,8-Tetrahydrofolate | cytosol | 3.5.1.10 | WP_067815732.1 | -
Formate-tetrahydrofolate ligase | ATP + Formate + 5,6,7,8-Tetrahydrofolate => 10-Formyltetrahydrofolate + ADP + Phosphate | cytosol | 6.3.4.3 | WP_067821909.1 | -
Glycine Cleavage System | Glycine + NAD+ + 5,6,7,8-Tetrahydrofolate => CO2 + 5,10-Methylenetetrahydrofolate + NADH + Ammonium | cytosol | 2.1.2.10 | WP_067822299.1 | -
Methylenetetrahydrofolate dehydrogenase (NADP) | 5,10-Methylenetetrahydrofolate + NADP+ <=> 5,10-Methenyltetrahydrofolate + NADPH | cytosol | 1.5.1.5 | WP_067821909.1 | -
Tetrahydrofolate aminomethyltransferase | H2O + 5,10-Methenyltetrahydrofolate => 5-Formyltetrahydrofolate + H+ | cytosol | 2.1.2.10 | - | -
5 formethyltetrahydrofolate cyclo ligase | 5-Formyltetrahydrofolate + ATP => ADP + 5,10-Methenyltetrahydrofolate + Phosphate | cytosol | 6.3.3.2 | WP_067817955.1 | -
Methylenetetrahydrofolate dehydrogenase  NAD | 5,10-Methylenetetrahydrofolate + NAD+ => 5,10-Methenyltetrahydrofolate + NADH | cytosol | 1.5.1.15 | WP_067821909.1 | -
5,10-methylenetetrahydrofolate reductase (NADH) | 2 H+ + 5,10-Methylenetetrahydrofolate + NADH => 5-Methyltetrahydrofolate + NAD+ | cytosol | 1.5.1.20 | WP_084524196.1 | -
5,10-methylenetetrahydrofolate reductase (NADH) | H+ + 5,10-Methylenetetrahydrofolate + NADH => 5-Methyltetrahydrofolate + NAD+ | cytosol | 1.5.1.20 | WP_084524196.1 | -
5 10 methylenetetrahydrofolatereductase  NADPH | 2 H+ + 5,10-Methylenetetrahydrofolate + NADPH => 5-Methyltetrahydrofolate + NADP+ | cytosol | 1.5.1.20 | WP_084524196.1 | -

Genes: WP_067817156.1, WP_084523237.1, WP_067816335.1, WP_067830459.1, WP_067817955.1, WP_067815732.1, WP_067821909.1, WP_067814849.1, WP_067825269.1, WP_067828543.1, WP_084522462.1, WP_067822299.1, WP_067820383.1, WP_067821905.1, WP_084524196.1